Glycine biosynthesis in Oscillochloris trichoides DG-6

Class: Amino-acid biosynthesis. Proteins placed by automatic annotation (unreviewed entries).

Sub-pathway: glycine from L-serine
Step 1 of 1: glycine hydroxymethyltransferase (EC 2.1.2.1). Genes: glyA (OSCT_0612, E1IBB1)
  (6R)-5,10-methylene-5,6,7,8-tetrahydrofolate + glycine + H2O = (6S)-5,6,7,8-tetrahydrofolate + L-serine [RHEA:15481]
